Flagellar assembly - Rossellomorea sp. y25
KEGG pathway ross02040
Organism: Rossellomorea sp. y25 (Prokaryotes > Bacteria > Bacilli > Rossellomorea)
Projected from a reference pathway through KEGG orthologs, so not all of it need apply to this organism.
Class: Cellular Processes > Cell motility

[Genes]
  fliE (V2W31_09900): (GenBank) flagellar hook-basal body complex protein FliE [K02408]
  fliF (V2W31_09905): (GenBank) flagellar basal-body MS-ring/collar protein FliF [K02409]
  fliG (V2W31_09910): (GenBank) flagellar motor switch protein FliG [K02410]
  fliH (V2W31_09915): (GenBank) flagellar assembly protein FliH [K02411]
  fliI (V2W31_09920): (GenBank) flagellar protein export ATPase FliI [K02412; EC 7.4.2.8]
  fliJ (V2W31_09925): (GenBank) flagellar export protein FliJ [K02413]
  V2W31_09935: flagellar hook-length control protein FliK [K02414]
  fliL (V2W31_09960): (GenBank) flagellar basal body-associated protein FliL [K02415]
  fliM (V2W31_09965): (GenBank) flagellar motor switch protein FliM [K02416]
  fliY (V2W31_09970): (GenBank) flagellar motor switch phosphatase FliY [K02417]
  V2W31_09980: flagellar biosynthetic protein FliO [K02418]
  fliP (V2W31_09985): (GenBank) flagellar type III secretion system pore protein FliP [K02419]
  fliQ (V2W31_09990): (GenBank) flagellar biosynthesis protein FliQ [K02420]
  fliR (V2W31_09995): (GenBank) flagellar biosynthetic protein FliR [K02421]
  flhA (V2W31_10005): (GenBank) flagellar biosynthesis protein FlhA [K02400]
  flhB (V2W31_10000): (GenBank) flagellar biosynthesis protein FlhB [K02401]
  flgB (V2W31_09890): (GenBank) flagellar basal body rod protein FlgB [K02387]
  flgC (V2W31_09895): (GenBank) flagellar basal body rod protein FlgC [K02388]
  flgD (V2W31_09940): (GenBank) flagellar hook assembly protein FlgD [K02389]
  flgG (V2W31_09950): (GenBank) flagellar basal body rod protein FlgG [K02390]
  V2W31_21960: flagellar hook-basal body protein [K02391]
  V2W31_21955: flagellar hook-basal body protein [K02392]
  flgK (V2W31_20385): (GenBank) flagellar hook-associated protein FlgK [K02396]
  flgL (V2W31_20380): (GenBank) flagellar hook-associated protein FlgL [K02397]
  V2W31_20360: flagellin [K02406]
  V2W31_20340: flagellar hook-associated protein 2 [K02407]
  fliS (V2W31_20335): (GenBank) flagellar export chaperone FliS [K02422]
  V2W31_20330: flagellar protein FliT [K02423]
  motA (V2W31_02965): (GenBank) flagellar motor stator protein MotA [K02556]
  motP (V2W31_18085): (GenBank) flagellar motor protein MotP [K02556]
  motB (V2W31_02970): (GenBank) flagellar motor protein MotB [K02557]
  motS (V2W31_18080): (GenBank) flagellar motor protein MotS [K02557]
  flgM (V2W31_20395): (GenBank) flagellar biosynthesis anti-sigma factor FlgM [K02398]
  V2W31_07380: amino acid ABC transporter substrate-binding protein [K02424]
  rpoD (V2W31_15440): (GenBank) RNA polymerase sigma factor RpoD [K03086]
  rpoN (V2W31_19920): (GenBank) RNA polymerase factor sigma-54 [K03092]
  V2W31_10045: FliA/WhiG family RNA polymerase sigma factor [K02405]
